Methionine biosynthesis in Dehalobacter CF

Genome GCF_000305815.1 (Clostridia); 6 of 10 orthologous groups present.

- ThrA, Homoserine dehydrogenase (COG0460; EC 1.1.1.3): DCF50_RS04750 (WP_015042975.1, 429 aa)
  (1) L-homoserine + NAD(+) = L-aspartate 4-semialdehyde + NADH + H(+). (2) L-homoserine + NADP(+) = L-aspartate 4-semialdehyde + NADPH + H(+)
- MetA, Homoserine O-succinyltransferase (COG1897; EC 2.3.1.46): DCF50_RS08485 (WP_015043793.1, 310 aa)
  L-homoserine + succinyl-CoA = O-succinyl-L-homoserine + CoA
- MET17, O-acetylhomoserine sulfhydrylase (COG2873; EC 2.5.1.49): DCF50_RS08505 (WP_015043797.1, 426 aa), DCF50_RS08575 (WP_015043811.1, 427 aa)
  O-acetyl-L-homoserine + methanethiol = L-methionine + acetate + H(+)
- MetH1, Methionine synthase I (cobalamin-dependent), methyltransferase domain (COG0646; EC 2.1.1.13): DCF50_RS06295 (WP_015043286.1, 1215 aa), DCF50_RS08390 (WP_034379081.1, 1167 aa)
  (6S)-5-methyl-5,6,7,8-tetrahydrofolate + L-homocysteine = (6S)-5,6,7,8-tetrahydrofolate + L-methionine
- MetH2, Methionine synthase I, cobalamin-binding domain (COG1410; EC 2.1.1.13): DCF50_RS01435 (WP_015042298.1, 261 aa), DCF50_RS01470 (WP_015042305.1, 267 aa), DCF50_RS05985 (WP_015043223.1, 267 aa), DCF50_RS06295 (WP_015043286.1, 1215 aa), DCF50_RS08390 (WP_034379081.1, 1167 aa), DCF50_RS09960 (WP_015044067.1, 265 aa), DCF50_RS11940 (WP_015044448.1, 267 aa)
  (6S)-5-methyl-5,6,7,8-tetrahydrofolate + L-homocysteine = (6S)-5,6,7,8-tetrahydrofolate + L-methionine
- MetK, S-adenosylmethionine synthetase (COG0192; EC 2.5.1.6): DCF50_RS07070 (WP_015043497.1, 393 aa)
  L-methionine + ATP + H2O = S-adenosyl-L-methionine + phosphate + diphosphate
Not found in this genome: MetC (COG0626), MET2 (COG2021), MetE (COG0620), MetK2 (COG1812)
